Energy Metabolism in Caedibacter varicaedens
Subsystem of EMBL GEMs Caedibacter varicaedens, a genome-scale metabolic model of Caedibacter varicaedens. It holds 4 reactions and 1 gene.
The model file names no subsystems; reactions are grouped by the subsystem or pathway that their identifiers have in BiGG, VMH, KEGG or MetaCyc, so a group may be only a fragment of its pathway.

reaction | equation | compartment | EC | gene rule | PMID
FDH5r2pp: Formate Dehydrogenase (menaquinone-8) (periplasm) 2 protons | 3 H+ [cytosol] + Menaquinone 8 [cytosol] + Formate [periplasm] → Menaquinol 8 [cytosol] + CO2 [periplasm] + 2 H+ [periplasm] | several | 1.2.2.1 | - | -
FERIRDe: Quinon:iron(III) oxidoreductase | 2 Fe3+ [extracellular space] + Ubiquinol [cytosol] → 2 Fe2+ [extracellular space] + 2 H+ [extracellular space] + Ubiquinone [cytosol] | several | - | - | -
HYDFDN2r: Ferredoxin NADPH linked hydrogenase | 2 H2 + NADP+ + Ferredoxin (oxidized form 4:2) ⇌ 3 H+ + NADPH + Ferredoxin (reduced form 4:2) | cytosol | - | - | -
NADHDH: NADH dehydrogenase | 3 H+ [cytosol] + NADH [cytosol] + Ubiquinone [cytosol] → NAD+ [cytosol] + 2 H+ [extracellular space] + Ubiquinol [cytosol] | several | - | WP_062140029.1 | -